# RNA processing > pre-mRNA splicing > spliceosome-associated non-snRNP MOS4-associated complex (MAC) > associated components > component MAC5

Organism: Cenchrus purpureus
Source: MapMan bin assignment (PLAZA 5.0)

Genes assigned to this bin (2):
- GWHGAORA017189
- GWHGAORA053432

Identifier: 16.2.5.2.1
Parent bin: RNA processing > pre-mRNA splicing > spliceosome-associated non-snRNP MOS4-associated complex (MAC) > associated components
